Phosphatidylethanolamine biosynthesis in Pedobacter nyackensis

Class: Phospholipid metabolism. Proteins placed by automatic annotation (unreviewed entries).

Sub-pathway: phosphatidylethanolamine from CDP-diacylglycerol
Step 2 of 2: phosphatidylserine decarboxylase (EC 4.1.1.65). Genes: psd (SAMN04488101_102631, A0A1W2BN52)
  a 1,2-diacyl-sn-glycero-3-phospho-L-serine + H(+) = a 1,2-diacyl-sn-glycero-3-phosphoethanolamine + CO2 [RHEA:20828]
